FMN biosynthesis in Hymenobacter gummosus

Class: Cofactor biosynthesis. Proteins placed by automatic annotation (unreviewed entries).

Sub-pathway: FMN from riboflavin (ATP route)
Step 1 of 1: riboflavin kinase (EC 2.7.1.26); FAD synthase (EC 2.7.7.2). Genes: EJV47_10340 (A0A3S0JED8)
  riboflavin + ATP = FMN + ADP + H(+) [RHEA:14357]
  FMN + ATP + H(+) = FAD + diphosphate [RHEA:17237]
